Organism: Domibacillus mangrovi. Proteins placed by automatic annotation (unreviewed entries).

Sub-pathway: CO(2) and NH(3) from urea (urease route)
Step 1 of 1: urease (EC 3.5.1.5). Genes: ureC (BLL40_15950, A0A1Q5NZA8), ureA (BLL40_15280, A0A1Q5NZN3), ureC (BLL40_15290, A0A1Q5NZR8), ureB (BLL40_15285, A0A1Q5NZX6)
  urea + 2 H2O + H(+) = hydrogencarbonate + 2 NH4(+) [RHEA:20557]

Pathway: urea degradation (nitrogen metabolism) in Domibacillus mangrovi.
